Pathway: Nitrogen metabolism - Pseudomonas taiwanensis
KEGG pathway ptai00910
Organism: Pseudomonas taiwanensis (Prokaryotes > Bacteria > other Gammaproteobacteria > Pseudomonas)
Projected from a reference pathway through KEGG orthologs, so not all of it need apply to this organism.
Class: Metabolism > Energy metabolism

Reactions
- Nitrite => Ammonia. Ammonia + 3 NAD+ + 2 H2O <=> Nitrite + 3 NADH + 3 H+ (R00787, EC 1.7.1.15). Catalysed by nitrite reductase (NADH) large subunit: nirB (ICN73_12755); nitrite reductase (NADH) small subunit: nirD (ICN73_12760).
- Carbamoyl phosphate => Carbamate. ATP + Carbamate <=> ADP + Carbamoyl phosphate (R01395, EC 2.7.2.2). Catalysed by carbamate kinase: arcC (ICN73_01405).
- Ammonia => L-Glutamine. ATP + L-Glutamate + Ammonia <=> ADP + Orthophosphate + L-Glutamine (R00253, EC 6.3.1.2). Catalysed by glutamine synthetase: ICN73_19890, ICN73_25450, ICN73_25935, ICN73_06925, ICN73_07495, ICN73_07500, glnA (ICN73_08495), ICN73_15100.
- L-Glutamate <=> Ammonia. L-Glutamate + NAD+ + H2O <=> 2-Oxoglutarate + Ammonia + NADH + H+ (R00243, EC 1.4.1.2). Catalysed by glutamate dehydrogenase: ICN73_14590.
- L-Glutamate <=> Ammonia. L-Glutamate + NADP+ + H2O <=> 2-Oxoglutarate + Ammonia + NADPH + H+ (R00248, EC 1.4.1.13, 1.4.1.4). Catalysed by glutamate dehydrogenase (NADP+): gdhA (ICN73_03065); glutamate synthase (NADPH) large chain: gltB (ICN73_08280); glutamate synthase (NADPH) small chain: ICN73_08285.
- L-Glutamine => L-Glutamate. 2 L-Glutamate + NADP+ <=> L-Glutamine + 2-Oxoglutarate + NADPH + H+ (R00114, EC 1.4.1.13). Catalysed by glutamate synthase (NADPH) large chain: gltB; glutamate synthase (NADPH) small chain: ICN73_08285.
- CO2 => HCO3-. HCO3- + H+ <=> CO2 + H2O (R10092, EC 4.2.1.1). Catalysed by carbonic anhydrase: ICN73_06140.
- HCO3- + Cyanate => Carbamate. Cyanate + H+ + HCO3- <=> CO2 + Carbamate (R03546, EC 4.2.1.104). Catalysed by cyanate lyase: cynS (ICN73_16360).
- 2-Nitropropane => Nitrite. Ethylnitronate + Oxygen + Reduced FMN <=> Acetaldehyde + Nitrite + FMN + H2O (R00025, EC 1.13.12.16). Catalysed by nitronate monooxygenase: ICN73_22915, ICN73_04365.

Other genes on the map
- ICN73_14650: NarK/NasA family nitrate transporter [K02575]
